Organism: Rattus norvegicus (translated from human by orthology)
Evidence: text mining, prediction, high-throughput screens or automatic expansion of pathway diagrams; not curated as such by hand

Text-mined or predicted regulation:
1. Phosphorylation at Ser227 by Csnk1e [KEA; PMID 17570479]
2. Phosphorylation at Ser369 by Mapk3 [NCI-PID, PhosphoNetworks; PMID 10856237, 12832467, 18156174]; Mapk1 [NCI-PID; PMID 10856237, 12832467, 18156174]; Cdk1 [KEA; PMID 17570479]; Gsk3b [KEA; PMID 17570479]; Mapk8 [KEA; PMID 17570479]
3. Phosphorylation at Ser715 by Mapk3 [PhosphoNetworks]

Target: NP+001178933
Identifier: NP_001178933